LDL clearance

Organism: Rattus norvegicus
Source: Reactome R-RNO-8964038; GO: low-density lipoprotein particle clearance (GO:0034383)

Inferred computationally, by protein orthology, from the curated human pathway; names of forms and residue numbers follow that pathway's proteins.

Part of: Plasma lipoprotein clearance

References, PMID: 2088165

Steps, following the curated links (steps without a link are placed after those that make their inputs), forming a cycle whose starting point here is arbitrary:

(1) Internalization of LDL:LDLR complex (LDLRAP1-independent)
Reaction: LDL:LDLR complex [plasma membrane] -> LDL:LDLR complex [clathrin-coated endocytic vesicle membrane]
Activated by: Ldlrap1 [plasma membrane]
Where:
  LDL:LDLR complex = complex of LDLR, LDL
  LDL = complex of 1500 cholesterol ester, 670 CHOL, 690 PL, 170 TAGs, APOB(28-4563)
  cholesterol ester = cholesteryl ester
  CHOL = cholesterol
  PL = phospholipid
  TAGs = triglyceride
References, PMID: 221835, 12464675, 12221107, 16179341, 15166224
Leads to: step 2

(2) Movement of LDL:LDLR complex to early endosome
Reaction: LDL:LDLR complex [clathrin-coated endocytic vesicle membrane] -> LDL:LDLR complex [endosome membrane]
References, PMID: 221835
Leads to: step 3

(3) LDLR:LDL complex => LDLR + LDL
Reaction: LDL:LDLR complex [endosome membrane] -> LDL [endosome lumen] + LDLR [endosome membrane]
References, PMID: 221835
Leads to: step 4, step 6

(4) Recycling of LDLR to plasma membrane
Reaction: LDLR [endosome membrane] -> LDLR [plasma membrane]
References, PMID: 221835
Leads to: step 5
Leads on, in another pathway, to: chylomicron remnant:apoE complex + LDLR => chylomicron remnant:apoE:LDLR complex (in Chylomicron clearance)

(5) LDL + LDLR => LDL:LDLR complex
Reaction: LDL [extracellular region] + LDLR [plasma membrane] -> LDL:LDLR complex [plasma membrane]
References, PMID: 221835, 2722848
Leads to: step 1

(6) LDL translocates from endosome lumen to lysosome lumen
Reaction: LDL [endosome lumen] -> LDL [lysosomal lumen]
References, PMID: 221835
Leads to: step 7

(7) LIPA hydrolyses sterol esters to sterols and fatty acids
Reaction: LDL + H2O -> 1500 fatty acid + LIPA-degraded LDL + 1500 CHOL
Compartment: lysosomal lumen
Catalysed by: LIPA, sterol ester esterase activity (EC 3.1.1.13)
Where:
  LIPA-degraded LDL = complex of 690 PL, 670 CHOL, 170 TAGs, APOB(28-4563)
References, PMID: 8112342, 8146180, 9705237, 25699256, 1718995
Leads to: step 8

(8) NPC2 binds CHOL
Reaction: NPC2 + CHOL -> NPC2:CHOL
Compartment: lysosomal lumen
Where:
  NPC2:CHOL = complex of NPC2, CHOL
References, PMID: 17018531, 25699256
Leads to: step 9

(9) NPC2 transfers CHOL to NPC1
Reaction: NPC1 [lysosomal membrane] + NPC2:CHOL [lysosomal lumen] -> NPC1:CHOL [lysosomal membrane] + NPC2 [lysosomal lumen]
Where:
  NPC1:CHOL = complex of NPC1, CHOL
References, PMID: 18772377, 19563754, 25699256
Leads to: step 10, step 8

(10) CHOL translocates from lysosome membrane to ER membrane
Reaction: NPC1:CHOL [lysosomal membrane] -> CHOL [endoplasmic reticulum membrane] + NPC1 [lysosomal membrane]
References, PMID: 18772377, 25699256
Leads to: step 11

(11) SOAT1,2 transfer acyl group to CHOL forming CHEST
Reaction: CHOL [endoplasmic reticulum membrane] + acyl-CoA [cytosol] -> CHEST [endoplasmic reticulum membrane] + CoA-SH [cytosol]
Catalysed by: SOAT1,2 [endoplasmic reticulum membrane], cholesterol O-acyltransferase activity (EC 2.3.1.26)
Where:
  CHEST = cholesteryl ester
  CoA-SH = coenzyme A(4-)
  SOAT1,2 = any of SOAT1, SOAT2
References, PMID: 19141679, 11584272, 26474739, 10438503, 9756920, 8407899, 8049197

(12) NCEH1 hydrolyzes cholesterol esters
Reaction: CHEST [lipid droplet] + H2O [cytosol] -> LCFA(-) [cytosol] + CHOL [transport vesicle membrane]
Catalysed by: NCEH1 [endoplasmic reticulum membrane], sterol ester esterase activity (EC 3.1.1.13)
Where:
  LCFA(-) = long-chain fatty acid anion
References, PMID: 19592704, 18782767, 24868095, 20947831
Leads on, in another pathway, to: ABCA1-mediated transport of intracellular cholesterol to the cell surface (in HDL assembly)

(13) PCSK9 binds LDLR
Reaction: LDLR [plasma membrane] + PCSK9 [extracellular region] -> PCSK9:LDLR [plasma membrane]
Where:
  PCSK9:LDLR = complex of LDLR, PCSK9
References, PMID: 17452316, 25915661
Leads to: step 14

(14) PCSK9:LDLR bind to Clathrin
Reaction: PCSK9:LDLR + Clathrin:AP-2 complex -> PCSK9:LDLR:Clathrin:AP2
Compartment: plasma membrane
Where:
  Clathrin:AP-2 complex = complex of AP-2 complex, Clathrin
  AP-2 complex = complex of AP2B1, AP2M1, Adaptor protein complex 2 (AP-2) large adaptins, AP2S1
  Adaptor protein complex 2 (AP-2) large adaptins = any of AP2A1, AP2A2(1-939) (Ap2a2)
  Clathrin = complex of 3 CLTA, 3 CLTC
  PCSK9:LDLR:Clathrin:AP2 = complex of Clathrin:AP-2 complex, PCSK9:LDLR
References, PMID: 22764087
Leads to: step 15

(15) PCSK9:LDLR:Clathrin-coated vesicle transport from plasma membrane to endolysosome
Reaction: PCSK9:LDLR:Clathrin:AP2 [plasma membrane] -> PCSK9:LDLR:Clathrin:AP2 [endolysosome membrane]
References, PMID: 22764087
Leads to: step 16

(16) Degradation of PCSK9:LDLR:Clathrin-coated vesicle
Reaction: PCSK9:LDLR:Clathrin:AP2 [endolysosome membrane] -> Clathrin:AP2 complex [clathrin-coated endocytic vesicle membrane]
Where:
  Clathrin:AP2 complex = complex of Clathrin, Adaptor protein 2 complex
  Adaptor protein 2 complex = complex of AP2S1, AP2B1, AP2M1, Adaptor protein complex 2 (AP-2) large adaptins
References, PMID: 22764087

(17) PCSK9 binds PCSK9 inhibitors
Reaction: PCSK9 inhibitors + PCSK9 -> PCSK9:PCSK9 inhibitors
Compartment: extracellular region
Where:
  PCSK9 inhibitors = any of Praluent (6744), Repatha (7343)
  PCSK9:PCSK9 inhibitors = complex of PCSK9 inhibitors, PCSK9
References, PMID: 12552133, 19196236, 18039658, 26293511, 33866776, 26455563

Members (19): 6744, 7343, Ap2a1, Ap2a2, Ap2b1, Ap2m1, Ap2s1, Apob, Clta, Cltc, Ldlr, Ldlrap1, Lipa, Nceh1, Npc1, Npc2, Pcsk9, Soat1, Soat2